Photosynthesis > photophosphorylation > chlororespiration > NADH dehydrogenase-like (NDH) complex > subcomplex A > component NdhI
Capsicum annuum, MapMan bin assignment (PLAZA 5.0)

Identifier: 1.1.8.1.2.2
Parent bin: Photosynthesis > photophosphorylation > chlororespiration > NADH dehydrogenase-like (NDH) complex > subcomplex A

Genes assigned to this bin (6):
CAN.G939.4, CAN.G413.10, CAN.G1045.11, CAN.G1298.19, CAN.G278.1, CAN.G1526.2
